IMP biosynthesis via de novo pathway in Peteryoungia ipomoeae

Class: Purine metabolism. Proteins placed by automatic annotation (unreviewed entries).

Sub-pathway: IMP from 5-formamido-1-(5-phospho-D-ribosyl)imidazole-4-carboxamide
Step 1 of 1: IMP cyclohydrolase (EC 3.5.4.10); phosphoribosylaminoimidazolecarboxamide formyltransferase (EC 2.1.2.3). Genes: purH (FAA97_12795, A0A4S8NX01)
  IMP + H2O = 5-formamido-1-(5-phospho-D-ribosyl)imidazole-4-carboxamide [RHEA:18445]
  (6R)-10-formyltetrahydrofolate + 5-amino-1-(5-phospho-beta-D-ribosyl)imidazole-4-carboxamide = 5-formamido-1-(5-phospho-D-ribosyl)imidazole-4-carboxamide + (6S)-5,6,7,8-tetrahydrofolate [RHEA:22192]

Sub-pathway: N(1)-(5-phospho-D-ribosyl)glycinamide from 5-phospho-alpha-D-ribose 1-diphosphate
Step 1 of 2: amidophosphoribosyltransferase (EC 2.4.2.14). Genes: purF (FAA97_05830, A0A4S8P9E7)
  5-phospho-beta-D-ribosylamine + L-glutamate + diphosphate = 5-phospho-alpha-D-ribose 1-diphosphate + L-glutamine + H2O [RHEA:14905]
Step 2 of 2: phosphoribosylamine--glycine ligase (EC 6.3.4.13). Genes: purD (FAA97_11470, A0A4S8P642)
  5-phospho-beta-D-ribosylamine + glycine + ATP = N(1)-(5-phospho-beta-D-ribosyl)glycinamide + ADP + phosphate + H(+) [RHEA:17453]

Sub-pathway: N(2)-formyl-N(1)-(5-phospho-D-ribosyl)glycinamide from N(1)-(5-phospho-D-ribosyl)glycinamide (10-formyl THF route)
Step 1 of 1: phosphoribosylglycinamide formyltransferase 1 (EC 2.1.2.2). Genes: purN (FAA97_05550, A0A4S8PBX3)
  N(1)-(5-phospho-beta-D-ribosyl)glycinamide + (6R)-10-formyltetrahydrofolate = N(2)-formyl-N(1)-(5-phospho-beta-D-ribosyl)glycinamide + (6S)-5,6,7,8-tetrahydrofolate + H(+) [RHEA:15053]

Sub-pathway: 5-amino-1-(5-phospho-D-ribosyl)imidazole from N(2)-formyl-N(1)-(5-phospho-D-ribosyl)glycinamide
Step 1 of 2: phosphoribosylformylglycinamidine synthase (EC 6.3.5.3). Genes: purS (FAA97_02020, A0A4S8P4K1), purL (FAA97_01990, A0A4S8P6J4)
  N(2)-formyl-N(1)-(5-phospho-beta-D-ribosyl)glycinamide + L-glutamine + ATP + H2O = 2-formamido-N(1)-(5-O-phospho-beta-D-ribosyl)acetamidine + L-glutamate + ADP + phosphate + H(+) [RHEA:17129]
Step 1 of 2: phosphoribosylformylglycinamidine synthase (EC 6.3.5.3); glutaminase (EC 3.5.1.2). Genes: purQ (FAA97_02010, A0A4S8P6S5)
  N(2)-formyl-N(1)-(5-phospho-beta-D-ribosyl)glycinamide + L-glutamine + ATP + H2O = 2-formamido-N(1)-(5-O-phospho-beta-D-ribosyl)acetamidine + L-glutamate + ADP + phosphate + H(+) [RHEA:17129]
  L-glutamine + H2O = L-glutamate + NH4(+) [RHEA:15889]
Step 2 of 2: phosphoribosylformylglycinamidine cyclo-ligase (EC 6.3.3.1). Genes: purM (FAA97_05545, A0A4S8P610)
  2-formamido-N(1)-(5-O-phospho-beta-D-ribosyl)acetamidine + ATP = 5-amino-1-(5-phospho-beta-D-ribosyl)imidazole + ADP + phosphate + H(+) [RHEA:23032]

Sub-pathway: 5-amino-1-(5-phospho-D-ribosyl)imidazole-4-carboxylate from 5-amino-1-(5-phospho-D-ribosyl)imidazole (N5-CAIR route)
Step 1 of 2: 5-(carboxyamino)imidazole ribonucleotide synthase (EC 6.3.4.18). Genes: purK (FAA97_15960, A0A4S8NX29)
  5-amino-1-(5-phospho-beta-D-ribosyl)imidazole + hydrogencarbonate + ATP = 5-carboxyamino-1-(5-phospho-D-ribosyl)imidazole + ADP + phosphate + 2 H(+) [RHEA:19317]
Step 2 of 2: 5-(carboxyamino)imidazole ribonucleotide mutase (EC 5.4.99.18). Genes: purE (FAA97_15955, A0A4S8P1M0)
  5-carboxyamino-1-(5-phospho-D-ribosyl)imidazole + H(+) = 5-amino-1-(5-phospho-D-ribosyl)imidazole-4-carboxylate [RHEA:13193]

Sub-pathway: 5-amino-1-(5-phospho-D-ribosyl)imidazole-4-carboxamide from 5-amino-1-(5-phospho-D-ribosyl)imidazole-4-carboxylate
Step 1 of 2: phosphoribosylaminoimidazolesuccinocarboxamide synthase (EC 6.3.2.6). Genes: purC (FAA97_19860, A0A4S8NUA3), purC (FAA97_02025, A0A4S8P4Q1)
  5-amino-1-(5-phospho-D-ribosyl)imidazole-4-carboxylate + L-aspartate + ATP = (2S)-2-[5-amino-1-(5-phospho-beta-D-ribosyl)imidazole-4-carboxamido]succinate + ADP + phosphate + 2 H(+) [RHEA:22628]
Step 2 of 2: adenylosuccinate lyase (EC 4.3.2.2). Genes: FAA97_18395 (A0A4S8NZI3)
  N(6)-(1,2-dicarboxyethyl)-AMP = fumarate + AMP [RHEA:16853]
  (2S)-2-[5-amino-1-(5-phospho-beta-D-ribosyl)imidazole-4-carboxamido]succinate = 5-amino-1-(5-phospho-beta-D-ribosyl)imidazole-4-carboxamide + fumarate [RHEA:23920]
Step 2 of 2: adenylosuccinate lyase (EC 4.3.2.2). Genes: FAA97_02055 (A0A4S8PAD4)
  (2S)-2-[5-amino-1-(5-phospho-beta-D-ribosyl)imidazole-4-carboxamido]succinate = 5-amino-1-(5-phospho-beta-D-ribosyl)imidazole-4-carboxamide + fumarate [RHEA:23920]
  N(6)-(1,2-dicarboxyethyl)-AMP = fumarate + AMP [RHEA:16853]

Sub-pathway: formate from 10-formyl-5,6,7,8-tetrahydrofolate
Step 1 of 1: formyltetrahydrofolate deformylase (EC 3.5.1.10). Genes: purU (FAA97_19765, A0A4V4HM02)
  (6R)-10-formyltetrahydrofolate + H2O = (6S)-5,6,7,8-tetrahydrofolate + formate + H(+) [RHEA:19833]
